Pathway: altered Notch signaling pathway involving promoters
Species: Chinchilla lanigera
Database: Rat Genome Database Pathway Ontology annotations
Description: An altered Notch signaling pathway due to mutation(s) in the promoters of target gene(s).
Identifier: PW:0000343
Parent terms: is a altered Notch signaling pathway
Evidence codes: ISO sequence orthology

Genes annotated directly (1):
- Hey1 (hes related family bHLH transcription factor with YRPW motif 1): ISO PMID:12548545
